A KEGG organism pathway
Organism: Riemerella columbina (Prokaryotes > Bacteria > Bacteroidota > Riemerella)
Genes are placed on KEGG's reference pathway by orthology. The organism may not use every step.

Genes:
rpsA (NYR17_03315): 30S ribosomal protein S1 [K02945]
rpsB (NYR17_02460): 30S ribosomal protein S2 [K02967]
rpsC (NYR17_01915): 30S ribosomal protein S3 [K02982]
rpsD (NYR17_02010): 30S ribosomal protein S4 [K02986]
rpsE (NYR17_01970): 30S ribosomal protein S5 [K02988]
rpsF (NYR17_07780): 30S ribosomal protein S6 [K02990]
rpsG (NYR17_08630): 30S ribosomal protein S7 [K02992]
rpsH (NYR17_01955): 30S ribosomal protein S8 [K02994]
rpsI (NYR17_02455): 30S ribosomal protein S9 [K02996]
rpsJ (NYR17_08640): 30S ribosomal protein S10 [K02946]
rpsK (NYR17_02005): 30S ribosomal protein S11 [K02948]
rpsL (NYR17_08625): 30S ribosomal protein S12 [K02950]
rpsN (NYR17_01950): 30S ribosomal protein S14 [K02954]
rpsO (NYR17_06745): 30S ribosomal protein S15 [K02956]
NYR17_03035: 30S ribosomal protein S16 [K02959]
rpsQ (NYR17_01930): 30S ribosomal protein S17 [K02961]
rpsR (NYR17_07775): 30S ribosomal protein S18 [K02963]
rpsS (NYR17_01905): 30S ribosomal protein S19 [K02965]
rpsT (NYR17_09340): 30S ribosomal protein S20 [K02968]
rpsU (NYR17_09045): 30S ribosomal protein S21 [K02970]
rplA (NYR17_07940): 50S ribosomal protein L1 [K02863]
rplB (NYR17_01900): 50S ribosomal protein L2 [K02886]
rplC (NYR17_01885): 50S ribosomal protein L3 [K02906]
rplD (NYR17_01890): 50S ribosomal protein L4 [K02926]
rplE (NYR17_01945): 50S ribosomal protein L5 [K02931]
rplF (NYR17_01960): 50S ribosomal protein L6 [K02933]
rplL (NYR17_07930): 50S ribosomal protein L7/L12 [K02935]
rplI (NYR17_07770): 50S ribosomal protein L9 [K02939]
rplJ (NYR17_07935): 50S ribosomal protein L10 [K02864]
rplK (NYR17_07945): 50S ribosomal protein L11 [K02867]
rplM (NYR17_02450): 50S ribosomal protein L13 [K02871]
rplN (NYR17_01935): 50S ribosomal protein L14 [K02874]
rplO (NYR17_01980): 50S ribosomal protein L15 [K02876]
rplP (NYR17_01920): 50S ribosomal protein L16 [K02878]
rplQ (NYR17_02020): 50S ribosomal protein L17 [K02879]
rplR (NYR17_01965): 50S ribosomal protein L18 [K02881]
rplS (NYR17_06540): 50S ribosomal protein L19 [K02884]
rplT (NYR17_04460): 50S ribosomal protein L20 [K02887]
rplU (NYR17_00925): 50S ribosomal protein L21 [K02888]
rplV (NYR17_01910): 50S ribosomal protein L22 [K02890]
rplW (NYR17_01895): 50S ribosomal protein L23 [K02892]
rplX (NYR17_01940): 50S ribosomal protein L24 [K02895]
NYR17_00050: 50S ribosomal protein L25/general stress protein Ctc [K02897]
rpmA (NYR17_00930): 50S ribosomal protein L27 [K02899]
rpmB (NYR17_08125): 50S ribosomal protein L28 [K02902]
rpmC (NYR17_01925): 50S ribosomal protein L29 [K02904]
rpmD (NYR17_01975): 50S ribosomal protein L30 [K02907]
NYR17_09070: type B 50S ribosomal protein L31 [K02909]
rpmF (NYR17_02385): 50S ribosomal protein L32 [K02911]
rpmG (NYR17_08130): 50S ribosomal protein L33 [K02913]
rpmH (NYR17_02420): 50S ribosomal protein L34 [K02914]
rpmI (NYR17_04465): 50S ribosomal protein L35 [K02916]

Name of this pathway: Ribosome - Riemerella columbina
KEGG pathway rcl03010
Class: Genetic Information Processing > Translation
